Pentose phosphate pathway in Gaeumannomyces tritici R3-111a-1

Class: Carbohydrate degradation. Proteins placed by automatic annotation (unreviewed entries).

Sub-pathway: D-ribose 5-phosphate from D-ribulose 5-phosphate (non-oxidative stage)
Step 1 of 1: ribose-5-phosphate isomerase (EC 5.3.1.6). Genes: 20343468 (J3NP04)
  aldehydo-D-ribose 5-phosphate = D-ribulose 5-phosphate [RHEA:14657]

Sub-pathway: D-glyceraldehyde 3-phosphate and beta-D-fructose 6-phosphate from D-ribose 5-phosphate and D-xylulose 5-phosphate (non-oxidative stage)
Step 2 of 3: transaldolase (EC 2.2.1.2). Genes: 20351950 (J3PDC4)
  D-sedoheptulose 7-phosphate + D-glyceraldehyde 3-phosphate = D-erythrose 4-phosphate + beta-D-fructose 6-phosphate [RHEA:17053]

Sub-pathway: D-ribulose 5-phosphate from D-glucose 6-phosphate (oxidative stage)
Step 1 of 3: glucose-6-phosphate dehydrogenase (NADP(+)) (EC 1.1.1.49); glucose-6-phosphate dehydrogenase [NAD(P)(+)] (EC 1.1.1.363). Genes: 20352692 (J3PFF9)
  D-glucose 6-phosphate + NADP(+) = 6-phospho-D-glucono-1,5-lactone + NADPH + H(+) [RHEA:15841]
Step 2 of 3: 6-phosphogluconolactonase (EC 3.1.1.31). Genes: 20342294 (J3NKP5)
  6-phospho-D-glucono-1,5-lactone + H2O = 6-phospho-D-gluconate + H(+) [RHEA:12556]
Step 3 of 3: phosphogluconate dehydrogenase (NADP(+)-dependent, decarboxylating) (EC 1.1.1.44). Genes: 20350641 (J3P9K3)
  6-phospho-D-gluconate + NADP(+) = D-ribulose 5-phosphate + CO2 + NADPH [RHEA:10116]

Sub-pathway: D-xylulose 5-phosphate from D-ribulose 5-phosphate (non-oxidative stage)
Step 1 of 1: ribulose-phosphate 3-epimerase (EC 5.1.3.1). Genes: 20342331 (J3NKT2)
  D-ribulose 5-phosphate = D-xylulose 5-phosphate [RHEA:13677]
